Exchange and demand reactions in Oenococcus kitaharae DSM 17330
Subsystem of EMBL GEMs Oenococcus kitaharae DSM 17330, a genome-scale metabolic model of Oenococcus kitaharae DSM 17330. It holds 153 reactions.

Boundary reactions, extracellular space, both ways: D-Glucose; H2O; 2',3'-Cyclic AMP; 2',3'-Cyclic CMP; 2',3'-Cyclic GMP; Meso-2,6-Diaminoheptanedioate; 2-Dehydro-D-gluconate; H+; 2 Hydroxymethyl phenol; 2-Oxobutanoate; L-Leucine; 3'-AMP; 3-Oxoadipate; L-Alanine; Chloride; L-alanine-D-glutamate-meso-2,6-diaminoheptanedioate-D-alanine; 5-Dehydro-D-gluconate; 6-Phospho-D-gluconate; Dextrin; L-Arabinose; L Arabinitol; Acetaldehyde; Choline; N-Acetylmuramate; N-Acetylneuraminate; Phosphate; Riboflavin; Adenosine; Ammonium; Adenine; L-Malate; D-Alanyl-D-alanine; L-Cysteine; D-Alanine; L-Glutamine; Glycine; L-Serine; L-Threonine; L-Arginine; Cys-Gly; Maltose; Maltotriose; N-Acetyl-D-glucosamine(anhydrous)N-Acetylmuramic acid; D Arabinose; Fe3+; Arbutin; Ornithine; L-Phenylalanine; Potassium; L-Proline; Beta-Alanine; Cellobiose; Methanol; Alpha Methyl D glucoside; Beta Methylglucoside; Butanol; Benzoate; Calcium; Catechol; Chorismate; L-Citrulline; Magnesium; Mn2+; Co2+; Zinc; Succinate; CO2; Coenzyme A; Cu2+; O2; L-Glutamate; Cytidine; Diacetyl; Deoxyribose; D-Serine; D-Galacturonate; Ethanolamine; Fe2+; Folate; D-Fructose; Sn-Glycero-3-phosphocholine; Glycerophosphoglycerol; Sn-Glycero-3-phospho-1-inositol; Glycerophosphoserine; D-Glucose 6-phosphate; D-Gluconate; D Gluconate; D-Glucuronate; Glycine betaine; Glycolate; Guanosine; Guanine; Hydrogen sulfide; 4-Hydroxyphenylacetate; Hydroquinone; Hypoxanthine; Indole 3 acetaldehyde; L-Isoleucine; Indole; Myo-Inositol; L-Lactate; Maltoheptaose; D-Mannose 1-phosphate; Two linked disacharide pentapeptide murein units (uncrosslinked, middle of chain); Two disacharide linked murein units, pentapeptide crosslinked tetrapeptide (A2pm->D-ala) (middle of chain); Two disacharide linked murein units, pentapeptide corsslinked tripeptide (A2pm->A2pm) (middle of chain); Three linked disacharide pentapeptide murein units (uncrosslinked, middle of chain); Three disacharide linked murein units (pentapeptide crosslinked tetrapeptide (A2pm->D-ala) tetrapeptide corsslinked tetrapeptide (A2pm->D-ala)) (middle of chain); Two disacharide linked murein units, tetrapeptide corsslinked tetrapeptide (A2pm->D-ala) (middle of chain); Three disacharide linked murein units (tetrapeptide crosslinked tetrapeptide (A2pm->D-ala) & tetrapeptide corsslinked tetrapeptide (A2pm->D-ala)) (middle of chain); Two linked disacharide pentapeptide and tetrapeptide murein units (uncrosslinked, middle of chain); Two linked disacharide tetrapeptide murein units (uncrosslinked, middle of chain); Two linked disacharide tetrapeptide and tripeptide murein units (uncrosslinked, middle of chain); Two linked disacharide pentapeptide and tripeptide murein units (uncrosslinked, middle of chain); Melibiose; L-Methionine; Undecaprenyl-diphospho-N-acetylmuramoyl-(N-acetylglucosamine)-L-ala-D-glu-meso-2,6-diaminopimeloyl-D-ala-D-ala; Undecaprenyl diphosphate; Methanesulfonate; NMN; Nitrite; Nitrate; Undecaprenyl diphosphate galactose-rhamnose-mannose-abequose-acetyl; Phenylacetic acid; Phthiocerol dimycocerosate A (Mtb); (R)-Pantothenate; Putrescine; Pullulan (n=1200 repeat units, alpha-1,4 and alph-1,6 bounds); Pyridoxine; Pyruvate; Urate; L-Tryptophan; L-Tyrosine; L-Valine; Raffinose; Ribitol; Spermidine; D-Ribose; Salmochelin-S4-Fe-III; Salmochelin-S4; Salicin; Sulfite; Thiamin; Trimethylamine; Trimethylamine N-oxide; Trehalose; Thiosulfate; Trithionate; Undecaprenyl phosphate; Uracil.
Boundary reactions, extracellular space, both ways: Xanthine.
Boundary reactions, cytosol, leaves the system: 2-Octaprenyl-6-hydroxyphenol; (2R,4S)-2-methyl-2,3,3,4-tetrahydroxytetrahydrofuran.